A KEGG organism pathway
Organism: Belliella baltica (Prokaryotes > Bacteria > Bacteroidota > Belliella)
Genes are placed on KEGG's reference pathway by orthology. The organism may not use every step.

Reaction sequence 1 (genes listed for only part of it):
1. Acetyl-CoA + Oxaloacetate <=> Citrate. Citrate + CoA <=> Acetyl-CoA + H2O + Oxaloacetate (R00351, EC 2.3.3.1). Catalysed by citrate synthase: Belba_3492.
2. Citrate <=> cis-Aconitate. Citrate <=> cis-Aconitate + H2O (R01325, EC 4.2.1.3). Catalysed by aconitate hydratase: Belba_2357, Belba_2406.
3. cis-Aconitate <=> Isocitrate. Isocitrate <=> cis-Aconitate + H2O (R01900, EC 4.2.1.3). Catalysed by aconitate hydratase: Belba_2357, Belba_2406.
4. Isocitrate => Glyoxylate. Reaction R00479. No gene is listed for this step.
5. Acetyl-CoA + Glyoxylate => (S)-Malate. Reaction R00472 or R00473 then R10612. No gene is listed for this step.
6. (S)-Malate <=> Oxaloacetate. (S)-Malate + NAD+ <=> Oxaloacetate + NADH + H+ (R00342, EC 1.1.1.37). Catalysed by malate dehydrogenase: Belba_0394.

Reaction sequence 2:
1. Propanoyl-CoA => (S)-Methylmalonyl-CoA. ATP + Propanoyl-CoA + HCO3- <=> ADP + Orthophosphate + (S)-Methylmalonyl-CoA (R01859, EC 6.4.1.3). Catalysed by propionyl-CoA carboxylase beta subunit: Belba_1793.
2. (S)-Methylmalonyl-CoA => (R)-Methylmalonyl-CoA. (R)-Methylmalonyl-CoA <=> (S)-Methylmalonyl-CoA (R02765, EC 5.1.99.1). Catalysed by methylmalonyl-CoA/ethylmalonyl-CoA epimerase: Belba_2024.
3. (R)-Methylmalonyl-CoA <=> Succinyl-CoA (R00833, EC 5.4.99.2). Catalysed by methylmalonyl-CoA mutase: Belba_3877, Belba_3878.

Further reactions:
* Acetyl-CoA => Acetoacetyl-CoA. 2 Acetyl-CoA <=> CoA + Acetoacetyl-CoA (R00238, EC 2.3.1.9). Catalysed by acetyl-CoA C-acetyltransferase: Belba_3205.
* (2S)-Ethylmalonyl-CoA <=> (2R)-Ethylmalonyl-CoA (R09979, EC 5.1.99.1). Catalysed by methylmalonyl-CoA/ethylmalonyl-CoA epimerase: Belba_2024.
* Glycine => L-Serine. 5,10-Methylenetetrahydrofolate + Glycine + H2O <=> Tetrahydrofolate + L-Serine (R00945, EC 2.1.2.1). Catalysed by glycine hydroxymethyltransferase: Belba_1192.
* Hydroxypyruvate => D-Glycerate. D-Glycerate + NAD+ <=> Hydroxypyruvate + NADH + H+ (R01388, EC 1.1.1.81). Catalysed by glyoxylate/hydroxypyruvate reductase: Belba_3029.
* Hydroxypyruvate => D-Glycerate. D-Glycerate + NADP+ <=> Hydroxypyruvate + NADPH + H+ (R01392, EC 1.1.1.79, 1.1.1.81). Catalysed by glyoxylate/hydroxypyruvate reductase: Belba_3029.
* Glycine => Ammonia. Glycine + Tetrahydrofolate + NAD+ <=> 5,10-Methylenetetrahydrofolate + Ammonia + CO2 + NADH + H+ (R01221, EC 1.4.1.27). Catalysed by glycine cleavage system P protein (glycine dehydrogenase): Belba_1549; dihydrolipoyl dehydrogenase: Belba_1343, Belba_1843; glycine cleavage system T protein (aminomethyltransferase): Belba_1969; glycine cleavage system H protein: Belba_0116.
* Glycolate <=> Glyoxylate. Glycolate + NADP+ <=> Glyoxylate + NADPH + H+ (R00465, EC 1.1.1.79). Catalysed by glyoxylate/hydroxypyruvate reductase: Belba_3029.
* L-Glutamate => L-Glutamine. ATP + L-Glutamate + Ammonia <=> ADP + Orthophosphate + L-Glutamine (R00253, EC 6.3.1.2). Catalysed by glutamine synthetase: Belba_2256.
* Hydroxypyruvate <=> 2-Hydroxy-3-oxopropanoate (R01394, EC 5.3.1.22). Catalysed by hydroxypyruvate isomerase: Belba_3267, Belba_3814.
* D-Glycerate => 2-Phospho-D-glycerate. D-Glycerate + ATP <=> 2-Phospho-D-glycerate + ADP (R08572, EC 2.7.1.165). Catalysed by glycerate 2-kinase: Belba_2627.
* Acetate => Acetyl-CoA. ATP + Acetate + CoA <=> AMP + Diphosphate + Acetyl-CoA (R00235, EC 6.2.1.1). Catalysed by acetyl-CoA synthetase: Belba_1210.
* 4-Hydroxy-2-oxoglutarate <=> Pyruvate + Glyoxylate (R00470, EC 4.1.3.42). Catalysed by 2-dehydro-3-deoxyphosphogluconate aldolase / (4S)-4-hydroxy-2-oxoglutarate aldolase: Belba_3083.

The pathway described above: Glyoxylate and dicarboxylate metabolism - Belliella baltica
KEGG pathway bbd00630
Class: Metabolism > Carbohydrate metabolism

Modules complete in this genome:
* Glycine cleavage system (M00621)
